# Notch signaling pathway - Podarcis raffonei (Aeolian wall lizard)
KEGG pathway praf04330
Organism: Podarcis raffonei (Aeolian wall lizard) (Eukaryotes > Animals > Reptiles > Squamata)
Genes are placed on KEGG's reference pathway by orthology. The organism may not use every step.
Class: Environmental Information Processing > Signal transduction

[Interactions and regulation (reference wiring, genes placed by orthology)]
* LFNG/RFNG/MFNG activates and inhibits NOTCH1/NOTCH3/NOTCH4.
* NOTCH1/NOTCH3/NOTCH4 activates DTX2 group (DTX2, DTX1, DTX3, DTX4, DTX3L).
* NOTCH1/NOTCH3/NOTCH4 is linked to RBPJL/RBPJ via Notch intracellular domain.
* RBPJL/RBPJ induces expression of HES1/HES4/128419679 [HES5], PTCRA, HEY2/HEY1/HEYL and NRARP.
* RBPJL/RBPJ binds SNW1.
* DLL1/DLL4/DLL3 activates NOTCH1/NOTCH3/NOTCH4.
* JAG1/JAG2 activates and inhibits NOTCH1/NOTCH3/NOTCH4.
* ADAM17 activates NOTCH1/NOTCH3/NOTCH4.
* NUMB/NUMBL inhibits NOTCH1/NOTCH3/NOTCH4.
* ITCH inhibits NOTCH1/NOTCH3/NOTCH4 by ubiquitination.
* The complex of APH1A/128423042 [APH1] + PSEN1/PSEN2 + PSENEN + NCSTN activates NOTCH1/NOTCH3/NOTCH4.
* The complex of CREBBP group (CREBBP, EP300, KAT2B, KAT2A) + MAML1/MAML2/MAML3 activates RBPJL/RBPJ.
* DVL2/DVL3/DVL1 inhibits NOTCH1/NOTCH3/NOTCH4.
* SPEN inhibits RBPJL/RBPJ.
* The complex of HDAC2/HDAC1 + CTBP1/CTBP2/128408100 [CTBP] inhibits RBPJL/RBPJ.
* HES1/HES4 inhibits RBPJL/RBPJ.
* The complex of HDAC2/HDAC1 + TLE3 inhibits RBPJL/RBPJ.
* The complex of HDAC2/HDAC1 + CIRSR + NCOR2 inhibits RBPJL/RBPJ.
* NRARP inhibits RBPJL/RBPJ.
* ATXN1/ATXN1L inhibits RBPJL/RBPJ.

[Genes]
* DVL2 (128400153): segment polarity protein dishevelled [K02353]
* DVL3 (128414850): segment polarity protein dishevelled [K02353]
* DVL1 (128419726): segment polarity protein dishevelled [K02353]
* NOTCH1 (128407023): Notch 1 [K02599]
* 128408100: C-terminal binding protein [K04496; EC 1.1.1.428]
* CTBP1 (128413617): C-terminal binding protein [K04496; EC 1.1.1.428]
* CTBP2 (128414134): C-terminal binding protein [K04496; EC 1.1.1.428]
* TLE3 (128401773): transducin-like enhancer protein 3 isoform X1 [K04497]
* CREBBP (128402022): E1A/CREB-binding protein [K04498; EC 2.3.1.48]
* EP300 (128422574): E1A/CREB-binding protein [K04498; EC 2.3.1.48]
* PSEN1 (128411814): presenilin-1 isoform X1 [K04505; EC 3.4.23.-]
* PSEN2 (128411053): presenilin-2 isoform X1 [K04522; EC 3.4.23.-]
* ITCH (128416332): E3 ubiquitin-protein ligase Itchy [K05632; EC 2.3.2.26]
* LFNG (128401407): fringe [K05948; EC 2.4.1.222]
* RFNG (128407395): fringe [K05948; EC 2.4.1.222]
* MFNG (128422708): fringe [K05948; EC 2.4.1.222]
* DLL1 (128410777): delta [K06051]
* DLL4 (128410977): delta [K06051]
* DLL3 (128420165): delta [K06051]
* JAG1 (128410010): protein jagged-1 isoform X1 [K06052]
* RBPJL (128416389): recombining binding protein suppressor of hairless [K06053]
* RBPJ (128420657): recombining binding protein suppressor of hairless [K06053]
* HES1 (128414924): hairy and enhancer of split 1 [K06054]
* HES4 (128419748): hairy and enhancer of split 1 [K06054]
* 128419679: hairy and enhancer of split 5 [K06055]
* PTCRA (128411265): pre T-cell antigen receptor alpha [K06056]
* NUMB (128411768): numb [K06057]
* NUMBL (128420205): numb [K06057]
* DTX2 (128402413): deltex [K06058; EC 2.3.2.27]
* DTX1 (128404327): deltex [K06058; EC 2.3.2.27]
* DTX3 (128404843): deltex [K06058; EC 2.3.2.27]
* DTX4 (128418332): deltex [K06058; EC 2.3.2.27]
* DTX3L (128421608): deltex [K06058; EC 2.3.2.27]
* ADAM17 (128410153): disintegrin and metalloproteinase domain-containing protein 17 isoform X1 [K06059; EC 3.4.24.86]
* MAML1 (128407934): mastermind [K06061]
* MAML2 (128412569): mastermind [K06061]
* MAML3 (128421080): mastermind [K06061]
* KAT2B (128398391): histone acetyltransferase [K06062; EC 2.3.1.48]
* KAT2A (128399306): histone acetyltransferase [K06062; EC 2.3.1.48]
* SNW1 (128408487): SNW domain-containing protein 1 [K06063]
* NCOR2 (128403991): nuclear receptor co-repressor 2 [K06065]
* CIRSR (128398283): CBF1 interacting corepressor [K06066]
* HDAC2 (128410454): histone deacetylase 1/2 [K06067; EC 3.5.1.98]
* HDAC1 (128418871): histone deacetylase 1/2 [K06067; EC 3.5.1.98]
* PSENEN (128418585): presenilin enhancer 2 [K06170]
* NCSTN (128403954): nicastrin [K06171]
* APH1A (128404100): gamma-secretase subunit APH-1 [K06172]
* 128423042: gamma-secretase subunit APH-1 [K06172]
* HEY2 (128410510): hairy and enhancer of split related with YRPW motif [K09091]
* HEY1 (128417325): hairy and enhancer of split related with YRPW motif [K09091]
* HEYL (128418888): hairy and enhancer of split related with YRPW motif [K09091]
* NOTCH3 (128407646): Notch 3 [K20995]
* NOTCH4 (128408974): Notch 4 [K20996]
* JAG2 (128423742): jagged-2 [K21635]
* ATXN1 (128417748): ataxin-1 [K23616]
* ATXN1L (128419302): ataxin-1 [K23616]
* SPEN (128419892): Msx2-interacting protein [K25100]
* NRARP (128406929): Notch-regulated ankyrin repeat-containing protein [K26480]
